Organism: Tyrannus savana. Proteins placed by automatic annotation (unreviewed entries).

Member: thymidylate synthase (EC 2.1.1.45). Genes: Tyms (TYRSAV_R08403, A0A7L0XGK0)
  dUMP + (6R)-5,10-methylene-5,6,7,8-tetrahydrofolate = 7,8-dihydrofolate + dTMP [RHEA:12104]

Pathway: dTTP biosynthesis (pyrimidine metabolism) in Tyrannus savana.
